Pathway: Inositol phosphate metabolism - Gleimia europaea
KEGG pathway geu00562
Organism: Gleimia europaea (Prokaryotes > Bacteria > Actinomycetota > Gleimia)
Genes are placed on KEGG's reference pathway by orthology. The organism may not use every step.
Class: Metabolism > Carbohydrate metabolism

## Reactions
- 1D-myo-Inositol 3-phosphate => myo-Inositol. 1D-myo-Inositol 3-phosphate + H2O <=> myo-Inositol + Orthophosphate (R01187, EC 3.1.3.25). Catalysed by myo-inositol-1(or 4)-monophosphatase: CJ185_000845, CJ185_002790.
- Inositol 1-phosphate => myo-Inositol. Inositol 1-phosphate + H2O <=> myo-Inositol + Orthophosphate (R01185, EC 3.1.3.25). Catalysed by myo-inositol-1(or 4)-monophosphatase: CJ185_000845, CJ185_002790.
- myo-Inositol <=> 2,4,6/3,5-Pentahydroxycyclohexanone. myo-Inositol + NAD+ <=> 2,4,6/3,5-Pentahydroxycyclohexanone + NADH + H+ (R01183, EC 1.1.1.18). Catalysed by myo-inositol 2-dehydrogenase / D-chiro-inositol 1-dehydrogenase: iolG (CJ185_001450).
- 2,4,6/3,5-Pentahydroxycyclohexanone <=> 3D-3,5/4-Trihydroxycyclohexane-1,2-dione. 2,4,6/3,5-Pentahydroxycyclohexanone <=> 3D-3,5/4-Trihydroxycyclohexane-1,2-dione + H2O (R02782, EC 4.2.1.44). Catalysed by inosose dehydratase: iolE (CJ185_001475).
- 3D-3,5/4-Trihydroxycyclohexane-1,2-dione => 5-Deoxy-D-glucuronate. 3D-3,5/4-Trihydroxycyclohexane-1,2-dione + H2O <=> 5-Deoxy-D-glucuronate (R08603, EC 3.7.1.22). Catalysed by 3D-(3,5/4)-trihydroxycyclohexane-1,2-dione acylhydrolase (decyclizing): iolD (CJ185_001435).
- 5-Deoxy-D-glucuronate <=> 2-Deoxy-5-keto-D-gluconic acid (R08503, EC 5.3.1.30). Catalysed by 5-deoxy-glucuronate isomerase: iolB (CJ185_001440).
- 2-Deoxy-5-keto-D-gluconic acid => 2-Deoxy-5-keto-D-gluconic acid 6-phosphate. 2-Deoxy-5-keto-D-gluconic acid + ATP <=> 2-Deoxy-5-keto-D-gluconic acid 6-phosphate + ADP (R05661, EC 2.7.1.92). Catalysed by 5-dehydro-2-deoxygluconokinase: iolC (CJ185_001490).
- 3-Oxopropanoate => Acetyl-CoA. 3-Oxopropanoate + CoA + NAD+ <=> Acetyl-CoA + CO2 + NADH + H+ (R00705, EC 1.2.1.18, 1.2.1.27). Catalysed by malonate-semialdehyde dehydrogenase (acetylating) / methylmalonate-semialdehyde dehydrogenase: CJ185_001430.
- 3-Oxopropanoate => Acetyl-CoA. 3-Oxopropanoate + CoA + NADP+ <=> Acetyl-CoA + CO2 + NADPH + H+ (R00706, EC 1.2.1.18). Catalysed by malonate-semialdehyde dehydrogenase (acetylating) / methylmalonate-semialdehyde dehydrogenase: CJ185_001430.
- Glycerone phosphate => D-Glyceraldehyde 3-phosphate. D-Glyceraldehyde 3-phosphate <=> Glycerone phosphate (R01015, EC 5.3.1.1). Catalysed by triosephosphate isomerase (TIM): tpiA (CJ185_004650).
- 1D-myo-Inositol 3-phosphate => 1-Phosphatidyl-1D-myo-inositol 3-phosphate. 1D-myo-Inositol 3-phosphate + CDP-diacylglycerol <=> 1-Phosphatidyl-1D-myo-inositol 3-phosphate + CMP (R13328, EC 2.7.8.-). Catalysed by phosphatidylinositol phosphate synthase: CJ185_004220.
- myo-Inositol 4-phosphate => myo-Inositol. myo-Inositol 4-phosphate + H2O <=> myo-Inositol + Orthophosphate (R01186, EC 3.1.3.25). Catalysed by myo-inositol-1(or 4)-monophosphatase: CJ185_000845, CJ185_002790.
- 1D-chiro-Inositol <=> 1-Keto-D-chiro-inositol. 1D-chiro-Inositol + NAD+ <=> 1-Keto-D-chiro-inositol + NADH + H+ (R09951, EC 1.1.1.369). Catalysed by myo-inositol 2-dehydrogenase / D-chiro-inositol 1-dehydrogenase: iolG.
